Pathway: Pyruvate metabolism - Hwangdonia lutea
KEGG pathway hws00620
Organism: Hwangdonia lutea (Prokaryotes > Bacteria > Bacteroidota > Hwangdonia)
Derived from the reference map by orthology, which does not show that the pathway is active here.
Only part of this genome's gene assignments is listed here.
Class: Metabolism > Carbohydrate metabolism

Pyruvate oxidation, pyruvate => acetyl-CoA (module M00307, complete in this genome):
1) Pyruvate + Thiamin diphosphate => 2-(alpha-Hydroxyethyl)thiamine diphosphate. Pyruvate + Thiamin diphosphate <=> 2-(alpha-Hydroxyethyl)thiamine diphosphate + CO2 (R00014, EC 1.2.4.1). Catalysed by pyruvate dehydrogenase E1 component subunit alpha: pdhA (RNZ46_03960); pyruvate dehydrogenase E1 component subunit beta: RNZ46_09200.
2) 2-(alpha-Hydroxyethyl)thiamine diphosphate + Enzyme N6-(lipoyl)lysine <=> [Dihydrolipoyllysine-residue acetyltransferase] S-acetyldihydrolipoyllysine + Thiamin diphosphate (R03270, EC 1.2.4.1). Catalysed by pyruvate dehydrogenase E1 component subunit alpha: pdhA; pyruvate dehydrogenase E1 component subunit beta: RNZ46_09200.
3) [Dihydrolipoyllysine-residue acetyltransferase] S-acetyldihydrolipoyllysine <=> Acetyl-CoA + Enzyme N6-(dihydrolipoyl)lysine. Acetyl-CoA + Enzyme N6-(dihydrolipoyl)lysine <=> CoA + [Dihydrolipoyllysine-residue acetyltransferase] S-acetyldihydrolipoyllysine (R02569, EC 2.3.1.12). Catalysed by pyruvate dehydrogenase E2 component (dihydrolipoyllysine-residue acetyltransferase): RNZ46_03955.
Alternative to steps 1-3: Pyruvate => Acetyl-CoA. Pyruvate + CoA + NAD+ <=> Acetyl-CoA + CO2 + NADH + H+ (R00209, EC 1.2.1.104). Catalysed by pyruvate dehydrogenase E1 component subunit alpha: pdhA; pyruvate dehydrogenase E1 component subunit beta: RNZ46_09200; dihydrolipoyl dehydrogenase: lpdA (RNZ46_01840), lpdA (RNZ46_01945); pyruvate dehydrogenase E2 component (dihydrolipoyllysine-residue acetyltransferase): RNZ46_03955.
4) Enzyme N6-(dihydrolipoyl)lysine <=> Enzyme N6-(lipoyl)lysine. Enzyme N6-(dihydrolipoyl)lysine + NAD+ <=> Enzyme N6-(lipoyl)lysine + NADH + H+ (R07618, EC 1.8.1.4). Catalysed by dihydrolipoyl dehydrogenase: lpdA.

CAM (Crassulacean acid metabolism), dark (module M00168, complete in this genome):
1) Phosphoenolpyruvate + CO2 => Oxaloacetate. Orthophosphate + Oxaloacetate <=> H2O + Phosphoenolpyruvate + CO2 (R00345, EC 4.1.1.31). Catalysed by phosphoenolpyruvate carboxylase: RNZ46_08195.
2) Oxaloacetate <=> (S)-Malate. (S)-Malate + NAD+ <=> Oxaloacetate + NADH + H+ (R00342, EC 1.1.1.37). Catalysed by malate dehydrogenase: mdh (RNZ46_13215).

Further reactions:
Acetyl-CoA <=> Acetyl phosphate. Acetyl-CoA + Orthophosphate <=> CoA + Acetyl phosphate (R00230, EC 2.3.1.8). Catalysed by phosphate acetyltransferase: pta (RNZ46_04290).
Phosphoenolpyruvate => Pyruvate. ATP + Pyruvate <=> ADP + Phosphoenolpyruvate (R00200, EC 2.7.1.40). Catalysed by pyruvate kinase: pyk (RNZ46_05965).
Acetyl-CoA + Formate <=> Pyruvate. Acetyl-CoA + Formate <=> CoA + Pyruvate (R00212, EC 2.3.1.54). Catalysed by formate C-acetyltransferase: pflB (RNZ46_10585).
Acetate <=> Acetyl adenylate. ATP + Acetate <=> Diphosphate + Acetyl adenylate (R00316, EC 6.2.1.1). Catalysed by acetyl-CoA synthetase: acs (RNZ46_11945).
Acetyl adenylate <=> Acetyl-CoA. Acetyl adenylate + CoA <=> AMP + Acetyl-CoA (R00236, EC 6.2.1.1). Catalysed by acetyl-CoA synthetase: acs.
Acetyl-CoA => Malonyl-CoA. ATP + Acetyl-CoA + HCO3- <=> ADP + Orthophosphate + Malonyl-CoA (R00742, EC 6.4.1.2). Catalysed by acetyl-CoA carboxylase, biotin carboxylase subunit: accC (RNZ46_06810), accC (RNZ46_16715); acetyl-CoA carboxylase carboxyl transferase subunit beta: accD (RNZ46_09915); acetyl-CoA carboxylase biotin carboxyl carrier protein: accB (RNZ46_06815).
Oxaloacetate <=> Phosphoenolpyruvate. ATP + Oxaloacetate <=> ADP + Phosphoenolpyruvate + CO2 (R00341, EC 4.1.1.49). Catalysed by phosphoenolpyruvate carboxykinase (ATP): pckA (RNZ46_00160), pckA (RNZ46_07810).
Phosphoenolpyruvate => Pyruvate. Nucleoside triphosphate + Pyruvate <=> NDP + Phosphoenolpyruvate (R02320, EC 2.7.1.40). Catalysed by pyruvate kinase: pyk.
(S)-Malate <=> Fumarate. (S)-Malate <=> Fumarate + H2O (R01082, EC 4.2.1.2). Catalysed by fumarate hydratase, class II: fumC (RNZ46_15715).

Modules complete in this genome:
Phosphate acetyltransferase-acetate kinase pathway, acetyl-CoA => acetate (M00579)
CAM (Crassulacean acid metabolism), dark (M00168)
Pyruvate oxidation, pyruvate => acetyl-CoA (M00307)
